Glycolysis in Campylobacter hominis ATCC BAA-381

Class: Carbohydrate degradation. Proteins placed by automatic annotation (unreviewed entries).

Sub-pathway: D-glyceraldehyde 3-phosphate and glycerone phosphate from D-glucose
Step 2 of 4: glucose-6-phosphate isomerase (EC 5.3.1.9). Genes: pgi (CHAB381_0522, A7I0R9)
  alpha-D-glucose 6-phosphate = beta-D-fructose 6-phosphate [RHEA:11816]
Step 4 of 4: fructose-bisphosphate aldolase (EC 4.1.2.13). Genes: fbaA (CHAB381_1220, A7I2N3)
  beta-D-fructose 1,6-bisphosphate = D-glyceraldehyde 3-phosphate + dihydroxyacetone phosphate [RHEA:14729]

Sub-pathway: pyruvate from D-glyceraldehyde 3-phosphate
Step 3 of 5: phosphoglycerate mutase (2,3-diphosphoglycerate-dependent) (EC 5.4.2.11); phosphoglycerate mutase (2,3-diphosphoglycerate-independent) (EC 5.4.2.12). Genes: gpmI (CHAB381_1593, A7I3M6)
  (2R)-2-phosphoglycerate = (2R)-3-phosphoglycerate [RHEA:15901]
Step 5 of 5: pyruvate kinase (EC 2.7.1.40). Genes: pyk (CHAB381_1635, A7I3R7)
  pyruvate + ATP = phosphoenolpyruvate + ADP + H(+) [RHEA:18157]
